N-glycan degradation in Penicillium polonicum

Class: Glycan metabolism. Proteins placed by automatic annotation (unreviewed entries).

Other members. Genes: PENPOL_c015G04636 (A0A1V6NB26), PENPOL_c012G07390 (A0A1V6NCH0), PENPOL_c011G00048 (A0A1V6NDJ8), PENPOL_c010G09245 (A0A1V6NEV1), PENPOL_c009G00026 (A0A1V6NFJ3), PENPOL_c009G09302 (A0A1V6NFV4), PENPOL_c002G05409 (A0A1V6NZ90), PENPOL_c001G03748 (A0A1V6P399), PENPOL_c001G01649 (A0A1V6P5J3)
